Glutathione biosynthesis in Pseudohaliea rubra DSM 19751

Class: Sulfur metabolism. Proteins placed by automatic annotation (unreviewed entries).

Sub-pathway: glutathione from L-cysteine and L-glutamate
Step 1 of 2: glutamate--cysteine ligase (EC 6.3.2.2). Genes: gshA (HRUBRA_01371, A0A095VRN0)
  L-cysteine + L-glutamate + ATP = gamma-L-glutamyl-L-cysteine + ADP + phosphate + H(+) [RHEA:13285]
Step 2 of 2: glutathione synthase (EC 6.3.2.3). Genes: gshB (HRUBRA_01352, A0A095VSU9)
  gamma-L-glutamyl-L-cysteine + glycine + ATP = glutathione + ADP + phosphate + H(+) [RHEA:13557]
